UDP-alpha-D-xylose biosynthesis in Micromonospora haikouensis

Class: Nucleotide-sugar biosynthesis. Proteins placed by automatic annotation (unreviewed entries).

Other members. Genes: TK50_01045 (A0A0D0X0A1)
